A KEGG organism pathway
Organism: Clostridium hylemonae (Prokaryotes > Bacteria > Clostridia > Lachnoclostridium)
Genes are placed on KEGG's reference pathway by orthology. The organism may not use every step.

## Reaction sequence 1
1. alpha-D-Glucose => alpha-D-Glucose 6-phosphate. ATP + alpha-D-Glucose <=> ADP + alpha-D-Glucose 6-phosphate (R01786, EC 2.7.1.2). Catalysed by glucokinase: glcK (CE91St63_24210). Alternatively: alpha-D-Glucose + ADP <=> alpha-D-Glucose 6-phosphate + AMP (R09085, EC 2.7.1.147). Catalysed by ADP-dependent phosphofructokinase/glucokinase: CE91St63_33110.
2. alpha-D-Glucose 6-phosphate <=> D-Fructose 6-phosphate (R13199, EC 5.3.1.9). Catalysed by glucose-6-phosphate isomerase: pgi (CE91St63_35420); glucose-6-phosphate isomerase, archaeal: CE91St63_13620.
3. D-Fructose 6-phosphate => D-Fructose 1,6-bisphosphate. ATP + D-Fructose 6-phosphate <=> ADP + D-Fructose 1,6-bisphosphate (R00756, EC 2.7.1.11). Catalysed by 6-phosphofructokinase 1: pfkA (CE91St63_03760); ATP-dependent phosphofructokinase / diphosphate-dependent phosphofructokinase: pfkA3 (CE91St63_01590), pfp_1 (CE91St63_06890), pfp_2 (CE91St63_07020). Alternatively: ADP + D-Fructose 6-phosphate <=> AMP + D-Fructose 1,6-bisphosphate (R05805, EC 2.7.1.146). Catalysed by ADP-dependent phosphofructokinase/glucokinase: CE91St63_33110.
4. D-Fructose 1,6-bisphosphate <=> Glycerone phosphate + D-Glyceraldehyde 3-phosphate (R01068, EC 4.1.2.13). Catalysed by fructose-bisphosphate aldolase, class II: fbaA (CE91St63_05520), CE91St63_09090, CE91St63_24750, CE91St63_29850, CE91St63_30060, CE91St63_30800, CE91St63_31930, CE91St63_33130.
5. Glycerone phosphate <=> D-Glyceraldehyde 3-phosphate. D-Glyceraldehyde 3-phosphate <=> Glycerone phosphate (R01015, EC 5.3.1.1). Catalysed by triosephosphate isomerase (TIM): tpiA_1 (CE91St63_11580), tpiA_2 (CE91St63_16480).
6. D-Glyceraldehyde 3-phosphate <=> 3-Phospho-D-glyceroyl phosphate. D-Glyceraldehyde 3-phosphate + Orthophosphate + NAD+ <=> 3-Phospho-D-glyceroyl phosphate + NADH + H+ (R01061, EC 1.2.1.12). Catalysed by glyceraldehyde 3-phosphate dehydrogenase (phosphorylating): gap-2 (CE91St63_16460).
7. 3-Phospho-D-glyceroyl phosphate <=> 3-Phospho-D-glycerate. ATP + 3-Phospho-D-glycerate <=> ADP + 3-Phospho-D-glyceroyl phosphate (R01512, EC 2.7.2.3). Catalysed by phosphoglycerate kinase: pgk (CE91St63_16470).
8. 3-Phospho-D-glycerate <=> 2-Phospho-D-glycerate. 2-Phospho-D-glycerate <=> 3-Phospho-D-glycerate (R01518, EC 5.4.2.12). Catalysed by 2,3-bisphosphoglycerate-independent phosphoglycerate mutase: gpmI (CE91St63_16490); 2,3-bisphosphoglycerate-independent phosphoglycerate mutase: CE91St63_23970.
9. 2-Phospho-D-glycerate <=> Phosphoenolpyruvate. 2-Phospho-D-glycerate <=> Phosphoenolpyruvate + H2O (R00658, EC 4.2.1.11). Catalysed by enolase 1/2/3: eno (CE91St63_09010).
10. Phosphoenolpyruvate => Pyruvate. ATP + Pyruvate <=> ADP + Phosphoenolpyruvate (R00200, EC 2.7.1.40). Catalysed by pyruvate kinase: pyk (CE91St63_16520).

## Reaction sequence 2
1. Oxaloacetate => Phosphoenolpyruvate. ATP + Oxaloacetate <=> ADP + Phosphoenolpyruvate + CO2 (R00341, EC 4.1.1.49). Catalysed by phosphoenolpyruvate carboxykinase (ATP): pckA (CE91St63_26280).
2. Phosphoenolpyruvate <=> 2-Phospho-D-glycerate. Reaction R00658 (eno), as in step 9 of reaction sequence 1.
3. 2-Phospho-D-glycerate <=> 3-Phospho-D-glycerate. Reaction R01518 (gpmI, CE91St63_23970), as in step 8 of reaction sequence 1.
4. 3-Phospho-D-glycerate <=> 3-Phospho-D-glyceroyl phosphate. Reaction R01512 (pgk), as in step 7 of reaction sequence 1.
5. 3-Phospho-D-glyceroyl phosphate <=> D-Glyceraldehyde 3-phosphate. Reaction R01061 (gap-2), as in step 6 of reaction sequence 1.
6. D-Glyceraldehyde 3-phosphate <=> Glycerone phosphate. Reaction R01015 (tpiA_1, tpiA_2), as in step 5 of reaction sequence 1.
7. Glycerone phosphate + D-Glyceraldehyde 3-phosphate <=> D-Fructose 1,6-bisphosphate. Reaction R01068 (fbaA, CE91St63_09090, CE91St63_24750, CE91St63_29850, CE91St63_30060, CE91St63_30800, CE91St63_31930, CE91St63_33130), as in step 4 of reaction sequence 1.
8. D-Fructose 1,6-bisphosphate => D-Fructose 6-phosphate. D-Fructose 1,6-bisphosphate + H2O <=> D-Fructose 6-phosphate + Orthophosphate (R00762, EC 3.1.3.11). Catalysed by fructose-1,6-bisphosphatase III: fbp (CE91St63_24070).

## Reaction sequence 3 (genes listed for only part of it)
1. Pyruvate + Thiamin diphosphate => 2-(alpha-Hydroxyethyl)thiamine diphosphate. Reaction R00014. No gene is listed for this step.
2. 2-(alpha-Hydroxyethyl)thiamine diphosphate + Enzyme N6-(lipoyl)lysine => [Dihydrolipoyllysine-residue acetyltransferase] S-acetyldihydrolipoyllysine + Thiamin diphosphate. Reaction R03270. No gene is listed for this step.
3. [Dihydrolipoyllysine-residue acetyltransferase] S-acetyldihydrolipoyllysine <=> Acetyl-CoA + Enzyme N6-(dihydrolipoyl)lysine. Acetyl-CoA + Enzyme N6-(dihydrolipoyl)lysine <=> CoA + [Dihydrolipoyllysine-residue acetyltransferase] S-acetyldihydrolipoyllysine (R02569, EC 2.3.1.12). Catalysed by pyruvate dehydrogenase E2 component (dihydrolipoyllysine-residue acetyltransferase): pdhC (CE91St63_30790).
* Alternative to steps 1-3: Pyruvate => Acetyl-CoA. Pyruvate + CoA + NAD+ <=> Acetyl-CoA + CO2 + NADH + H+ (R00209, EC 1.2.1.104). Catalysed by dihydrolipoyl dehydrogenase: CE91St63_09410, acoL (CE91St63_13400), CE91St63_30780; pyruvate dehydrogenase E2 component (dihydrolipoyllysine-residue acetyltransferase): pdhC. Alternatively: 2 Reduced ferredoxin + Acetyl-CoA + CO2 + 2 H+ <=> 2 Oxidized ferredoxin + Pyruvate + CoA (R01196, EC 1.2.7.1). Catalysed by pyruvate-ferredoxin/flavodoxin oxidoreductase: nifJ2 (CE91St63_07070). Alternatively: Pyruvate + CoA + Oxidized flavodoxin <=> Acetyl-CoA + CO2 + Reduced flavodoxin (R10866, EC 1.2.8.1). Catalysed by pyruvate-ferredoxin/flavodoxin oxidoreductase: nifJ2.
4. Enzyme N6-(dihydrolipoyl)lysine <=> Enzyme N6-(lipoyl)lysine. Enzyme N6-(dihydrolipoyl)lysine + NAD+ <=> Enzyme N6-(lipoyl)lysine + NADH + H+ (R07618, EC 1.8.1.4). Catalysed by dihydrolipoyl dehydrogenase: CE91St63_09410, acoL, CE91St63_30780.

## Further reactions
* alpha-D-Glucose <=> beta-D-Glucose (R01602, EC 5.1.3.3). Catalysed by aldose 1-epimerase: galM (CE91St63_00300), CE91St63_04200, CE91St63_22630.
* beta-D-Glucose => beta-D-Glucose 6-phosphate. ATP + beta-D-Glucose <=> ADP + beta-D-Glucose 6-phosphate (R01600, EC 2.7.1.2). Catalysed by glucokinase: glcK.
* beta-D-Glucose <=> beta-D-Glucose 6-phosphate. beta-D-Glucose + ADP <=> beta-D-Glucose 6-phosphate + AMP (R09086, EC 2.7.1.147). Catalysed by ADP-dependent phosphofructokinase/glucokinase: CE91St63_33110.
* alpha-D-Glucose 6-phosphate <=> beta-D-Glucose 6-phosphate (R02739, EC 5.3.1.9). Catalysed by glucose-6-phosphate isomerase: pgi; glucose-6-phosphate isomerase, archaeal: CE91St63_13620.
* alpha-D-Glucose 6-phosphate <=> beta-D-Fructose 6-phosphate (R02740, EC 5.3.1.9). Catalysed by glucose-6-phosphate isomerase: pgi; glucose-6-phosphate isomerase, archaeal: CE91St63_13620.
* D-Fructose 6-phosphate <=> D-Fructose 1,6-bisphosphate. Diphosphate + D-Fructose 6-phosphate <=> Orthophosphate + D-Fructose 1,6-bisphosphate (R00764, EC 2.7.1.90). Catalysed by ATP-dependent phosphofructokinase / diphosphate-dependent phosphofructokinase: pfkA3, pfp_1, pfp_2.
* Pyruvate <=> Phosphoenolpyruvate. ATP + Pyruvate + Orthophosphate <=> AMP + Phosphoenolpyruvate + Diphosphate (R00206, EC 2.7.9.1). Catalysed by pyruvate, orthophosphate dikinase: ppdK (CE91St63_07250).
* Acetyl-CoA => Acetate. ATP + Acetate + CoA <=> ADP + Acetyl-CoA + Orthophosphate (R00229, EC 6.2.1.13). Catalysed by acetate---CoA ligase (ADP-forming) subunit beta: CE91St63_20480.
* Acetaldehyde <=> Acetate. Acetaldehyde + NAD+ + H2O <=> Acetate + NADH + H+ (R00710, EC 1.2.1.3). Catalysed by aldehyde dehydrogenase (NAD+): CE91St63_26390.
* Ethanol <=> Acetaldehyde. Ethanol + NADP+ <=> Acetaldehyde + NADPH + H+ (R00746, EC 1.1.1.2). Catalysed by alcohol dehydrogenase (NADP+): CE91St63_30380.
* Ethanol <=> Acetaldehyde. Ethanol + NAD+ <=> Acetaldehyde + NADH + H+ (R00754, EC 1.1.1.1). Catalysed by S-(hydroxymethyl)glutathione dehydrogenase / alcohol dehydrogenase: CE91St63_02790; acetaldehyde dehydrogenase / alcohol dehydrogenase: adhE1 (CE91St63_05360).
* D-Glucose 1-phosphate <=> alpha-D-Glucose 6-phosphate (R00959, EC 5.4.2.2). Catalysed by phosphoglucomutase: CE91St63_01400.

The pathway described above: Glycolysis / Gluconeogenesis - Clostridium hylemonae
KEGG pathway chyl00010
Class: Metabolism > Carbohydrate metabolism

Glycolysis is the process of converting glucose into pyruvate and generating small amounts of ATP (energy) and NADH (reducing power). It is a central pathway that produces important precursor metabolites: six-carbon compounds of glucose-6P and fructose-6P and three-carbon compounds of glycerone-P, glyceraldehyde-3P, glycerate-3P, phosphoenolpyruvate, and pyruvate. Acetyl-CoA, another important precursor metabolite, is produced by oxidative decarboxylation of pyruvate. When the enzyme genes of this pathway are examined in completely sequenced genomes, the reaction steps of three-carbon compounds from glycerone-P to pyruvate form a conserved core module, which is found in almost all organisms and which sometimes contains operon structures in bacterial genomes. Gluconeogenesis is a synthesis pathway of glucose from noncarbohydrate precursors. It is essentially a reversal of glycolysis with minor variations of alternative paths.

## Modules complete in this genome
* Glycolysis, core module involving three-carbon compounds (M00002)
* Gluconeogenesis, oxaloacetate => fructose-6P (M00003)
* Glycolysis (Embden-Meyerhof pathway), glucose => pyruvate (M00001)
* Pyruvate oxidation, pyruvate => acetyl-CoA (M00307)
